Organism: Chionoecetes opilio. Proteins placed by automatic annotation (unreviewed entries).

Member. Genes: cpt2 (GWK47_036028, A0A8J4YEL2), Crot (GWK47_055120, A0A8J5CNQ1), GWK47_029377 (A0A8J5CRJ7)
  4,8-dimethylnonanoyl-CoA + (R)-carnitine = O-4,8-dimethylnonanoyl-(R)-carnitine + CoA [RHEA:44860]
Other members. Genes: HSD17B4 (GWK47_051846, A0A8J4Y0J9)

Pathway: fatty acid beta-oxidation (lipid metabolism) in Chionoecetes opilio.
